Organism: Aquilegia oxysepala
Source: MapMan bin assignment (PLAZA 5.0)

Genes assigned to this bin (5):
Aqoxy2G04084, Aqoxy4G01987, Aqoxy598s001, Aqoxy2G00661, Aqoxy5G02310

MapMan bin: Enzyme classification > EC_5 isomerases > EC_5.4 intramolecular transferase
Identifier: 50.5.4
Parent bin: Enzyme classification > EC_5 isomerases
